# Taurine and hypotaurine metabolism - Pantoea eucalypti
KEGG pathway pey00430
Organism: Pantoea eucalypti (Prokaryotes > Bacteria > Enterobacteria > Pantoea)
Derived from the reference map by orthology, which does not show that the pathway is active here.
Class: Metabolism > Metabolism of other amino acids

Phosphate acetyltransferase-acetate kinase pathway, acetyl-CoA => acetate (module M00579, complete in this genome):
Step 1: Acetyl-CoA <=> Acetyl phosphate. Acetyl-CoA + Orthophosphate <=> CoA + Acetyl phosphate (R00230, EC 2.3.1.8). Catalysed by phosphate acetyltransferase: EE896_06135.
Step 2: Acetyl phosphate <=> Acetate. ATP + Acetate <=> ADP + Acetyl phosphate (R00315, EC 2.7.2.1). Catalysed by acetate kinase: EE896_06140.

Further reactions:
- Taurine => 5-L-Glutamyl-taurine. (5-L-Glutamyl)-peptide + Taurine <=> Peptide + 5-L-Glutamyl-taurine (R01687, EC 2.3.2.2). Catalysed by gamma-glutamyltranspeptidase / glutathione hydrolase: EE896_01620, EE896_18615.
- Taurine => Aminoacetaldehyde + Sulfite. Taurine + 2-Oxoglutarate + Oxygen <=> Sulfite + Aminoacetaldehyde + Succinate + CO2 (R05320, EC 1.14.11.17). Catalysed by taurine dioxygenase: tauD (EE896_02020).

Modules complete in this genome:
- Phosphate acetyltransferase-acetate kinase pathway, acetyl-CoA => acetate (M00579)
